A KEGG organism pathway
Organism: Paramisgurnus dabryanus (large-scale loach) (Eukaryotes > Animals > Fishes > Cypriniformes)
The steps and any description are KEGG's general ones. This genome's genes are matched to them by orthology.

## Interactions and regulation (reference wiring, genes placed by orthology)
* calm1b group (calm1b, calml4a, calm2b, calm3a, calm3b, calm1a, calm2a) binds myo3b/myo3a.
* myo3b/myo3a binds actb1/actb2.
* gnaq/gng13a/gng13b activates plcb1 group (plcb1, plcb4a, plcb2, plcb1l, plcb3, 135761089 [PLCB]).
* plcb1 group activates Diacylglycerol and D-myo-Inositol 1,4,5-trisphosphate.
* Diacylglycerol activates prkcab.
* prkcab activates trpc4a/trpc4b by phosphorylation.
* D-myo-Inositol 1,4,5-trisphosphate activates itpr1b/itpr1a.
* Arachidonate activates trpc4a/trpc4b.
* Calcium cation activates prkcab.
* Calcium cation binds calm1b group.
* Calcium cation acts indirectly on trpc4a/trpc4b.

## Genes
* grk3 (135744380): (RefSeq) beta-adrenergic receptor kinase 2 [K00910; EC 2.7.11.15]
* calm1b (135739111): (RefSeq) calmodulin-1b [K02183]
* calml4a (135749166): (RefSeq) calmodulin-like protein 4a [K02183]
* calm2b (135752077): (RefSeq) calmodulin 2b, (phosphorylase kinase, delta) isoform X1 [K02183]
* calm3a (135771382): (RefSeq) calmodulin 3a (phosphorylase kinase, delta) [K02183]
* calm3b (135776392): (RefSeq) calmodulin 3b (phosphorylase kinase, delta) isoform X1 [K02183]
* calm1a (135777932): (RefSeq) calmodulin-1a [K02183]
* calm2a (135787379): (RefSeq) calmodulin 2a (phosphorylase kinase, delta) [K02183]
* prkcab (135732058): classical protein kinase C alpha type [K02677; EC 2.7.11.13]
* camk2b1 (135732531): calcium/calmodulin-dependent protein kinase (CaM kinase) II [K04515; EC 2.7.11.17]
* camk2d2 (135735839): calcium/calmodulin-dependent protein kinase (CaM kinase) II [K04515; EC 2.7.11.17]
* camk2d1 (135743874): calcium/calmodulin-dependent protein kinase (CaM kinase) II [K04515; EC 2.7.11.17]
* camk2g1 (135744378): calcium/calmodulin-dependent protein kinase (CaM kinase) II [K04515; EC 2.7.11.17]
* camk2b2 (135744674): calcium/calmodulin-dependent protein kinase (CaM kinase) II [K04515; EC 2.7.11.17]
* camk2a (135776781): calcium/calmodulin-dependent protein kinase (CaM kinase) II [K04515; EC 2.7.11.17]
* camk2g2 (135787131): calcium/calmodulin-dependent protein kinase (CaM kinase) II [K04515; EC 2.7.11.17]
* gng13a (135735740): guanine nucleotide-binding protein G(I)/G(S)/G(O) subunit gamma-13 [K04547]
* gng13b (135737732): guanine nucleotide-binding protein G(I)/G(S)/G(O) subunit gamma-13 [K04547]
* gnaq (135774435): (RefSeq) guanine nucleotide-binding protein G(q) subunit alpha [K04634]
* itpr1b (135718748): (RefSeq) inositol 1,4,5-trisphosphate-gated calcium channel ITPR1 isoform X1 [K04958]
* itpr1a (135757957): (RefSeq) inositol 1,4,5-trisphosphate-gated calcium channel ITPR1 isoform X1 [K04958]
* trpc4a (135739765): transient receptor potential cation channel subfamily C member 4 [K04967]
* trpc4b (135770895): transient receptor potential cation channel subfamily C member 4 [K04967]
* actb1 (135735755): (RefSeq) actin, cytoplasmic 1 [K05692]
* actb2 (135737630): (RefSeq) actin, cytoplasmic 2 isoform X1 [K05692]
* plcb1 (135736290): phosphatidylinositol phospholipase C, beta [K05858; EC 3.1.4.11]
* plcb4a (135736301): phosphatidylinositol phospholipase C, beta [K05858; EC 3.1.4.11]
* plcb2 (135736367): phosphatidylinositol phospholipase C, beta [K05858; EC 3.1.4.11]
* plcb1l (135741364): phosphatidylinositol phospholipase C, beta [K05858; EC 3.1.4.11]
* 135761089: phosphatidylinositol phospholipase C, beta [K05858; EC 3.1.4.11]
* plcb3 (135778603): phosphatidylinositol phospholipase C, beta [K05858; EC 3.1.4.11]
* myo3b (135782912): myosin III [K08834; EC 2.7.11.1]
* myo3a (135785292): myosin III [K08834; EC 2.7.11.1]
* daglb (135739393): sn1-specific diacylglycerol lipase [K13806; EC 3.1.1.116]
* dagla (135783500): sn1-specific diacylglycerol lipase [K13806; EC 3.1.1.116]
* ppef1 (135718819): (RefSeq) serine/threonine-protein phosphatase with EF-hands 1 [K13807; EC 3.1.3.16]
* 135721328: serine/threonine-protein phosphatase with EF-hands 2-like [K13807; EC 3.1.3.16]
* ppef2a (135774549): (RefSeq) serine/threonine-protein phosphatase with EF-hands 2 [K13807; EC 3.1.3.16]

Name of this pathway: Phototransduction - fly - Paramisgurnus dabryanus (large-scale loach)
KEGG pathway pdab04745
Class: Organismal Systems > Sensory system
